Fanconi anemia pathway - Ceratitis capitata (Mediterranean fruit fly)
KEGG pathway ccat03460
Organism: Ceratitis capitata (Mediterranean fruit fly) (Eukaryotes > Animals > Insects > Diptera)
Genes are placed on KEGG's reference pathway by orthology. The organism may not use every step.
Only part of this genome's gene assignments is listed here.
Class: Genetic Information Processing > Replication and repair

## Interactions and regulation (reference wiring, genes placed by orthology)
  Key: -> activation, -| inhibition, => induced expression, =| repressed expression, --- binding, -+- dissociation, ..> indirect effect, -/- lost interaction, ... state change.
  mei-41 phosphorylates Fancm and FANCI
  the complex of Usp1 + 101460343 [WDR48] -| Fancl
  The complex of Fancm + Fancl + 101460916 [UBE2T] ubiquitinates FANCI and Fancd2
  the complex of Blm + Top3alpha/Top3beta --- Fancm; RpA-70/RPA2/RPA3

## Genes
  DNApol-zeta (101462044): DNA polymerase zeta catalytic subunit [K02350; EC 2.7.7.7]
  Top3alpha (101448852): DNA topoisomerase 3-alpha [K03165; EC 5.6.2.1]
  Top3beta (101449791): DNA topoisomerase 3-beta [K03165; EC 5.6.2.1]
  DNApol-eta (101456559): DNA polymerase eta [K03509; EC 2.7.7.7]
  PolI (101451056): DNA polymerase iota [K03510; EC 2.7.7.7]
  Rev1 (101452706): DNA repair protein REV1 [K03515; EC 2.7.7.-]
  spn-A (101460812): DNA repair protein RAD51 homolog 1 [K04482]
  mei-41 (101460783): serine\/threonine-protein kinase ATR [K06640; EC 2.7.11.1]
  RpA-70 (101457391): replication protein A 70 kDa DNA-binding subunit [K07466]
  Mlh1 (101463439): DNA mismatch repair protein MLH1 [K08734]
  mus81 (101456928): crossover junction endonuclease MUS81 [K08991; EC 3.1.22.-]
  Fancl (101456540): E3 ubiquitin-protein ligase FANCL isoform X2 [K10606; EC 2.3.2.27]
  RPA2 (101461683): replication factor A2 [K10739]
  RPA3 (101458193): replication factor A3 [K10740]
  mei-9 (101458560): DNA excision repair protein ERCC-4 [K10848; EC 3.1.-.-]
  Ercc1 (101450399): DNA excision repair protein ERCC-1 [K10849]
  Pms2 (101450386): DNA mismatch repair protein PMS2 [K10858]
  101455022: RAD51-like protein 2 [K10870]
  Fancd2 (101461587): fanconi anemia group D2 protein [K10891]
  FANCI (101461356): fanconi anemia group I protein [K10895]
  Fancm (101460814): fanconi anemia group M protein [K10896]
  Blm (101457838): Bloom syndrome protein homolog [K10901; EC 5.6.2.4]
  Usp1 (101456486): uncharacterized protein LOC101456486 [K11832; EC 3.4.19.12]
  101460916: ubiquitin-conjugating enzyme E2 T isoform X1 [K13960; EC 2.3.2.23]
  slx1 (101454488): structure-specific endonuclease subunit SLX1 [K15078; EC 3.6.1.-]
  101460343: WD repeat-containing protein 48 [K15361]
